A KEGG organism pathway
Organism: Paraburkholderia tropica (Prokaryotes > Bacteria > Betaproteobacteria > Paraburkholderia)
The steps and any description are KEGG's general ones. This genome's genes are matched to them by orthology.

[Reactions]
UDP-glucose => UDP-glucuronate. UDP-glucose + H2O + 2 NAD+ <=> UDP-glucuronate + 2 NADH + 2 H+ (R00286, EC 1.1.1.22). Catalysed by UDPglucose 6-dehydrogenase: G5S35_10430, G5S35_23410, G5S35_32360.
L-Gulonate <=> L-Gulono-1,4-lactone. L-Gulono-1,4-lactone + H2O <=> L-Gulonate (R02933, EC 3.1.1.17). Catalysed by gluconolactonase: G5S35_29430, G5S35_32525, G5S35_34175, G5S35_36400.
L-Galactose => L-Galactono-1,4-lactone. L-Galactose + NAD+ <=> L-Galactono-1,4-lactone + NADH + H+ (R07675, EC 1.1.1.122). Catalysed by D-threo-aldose 1-dehydrogenase: G5S35_21635, G5S35_25170.
D-Glucuronolactone <=> D-Glucarate. D-Glucuronolactone + NAD+ + 2 H2O <=> D-Glucarate + NADH + H+ (R02957, EC 1.2.1.3). Catalysed by aldehyde dehydrogenase (NAD+): G5S35_03695, G5S35_06780, G5S35_24120, G5S35_26025, G5S35_27620, G5S35_28165, G5S35_29100, G5S35_37615.
D-Glucarate <=> 5-Dehydro-4-deoxy-D-glucarate. D-Glucarate <=> 5-Dehydro-4-deoxy-D-glucarate + H2O (R02752, EC 4.2.1.40). Catalysed by glucarate dehydratase: gudD (G5S35_16075).
5-Dehydro-4-deoxy-D-glucarate <=> 2,5-Dioxopentanoate. 5-Dehydro-4-deoxy-D-glucarate <=> 2,5-Dioxopentanoate + H2O + CO2 (R02279, EC 4.2.1.41). Catalysed by 5-dehydro-4-deoxyglucarate dehydratase: kdgD (G5S35_16070).
2,5-Dioxopentanoate <=> 2-Oxoglutarate. 2,5-Dioxopentanoate + NADP+ + H2O <=> 2-Oxoglutarate + NADPH + H+ (R00264, EC 1.2.1.26, 1.2.1.3). Catalysed by aldehyde dehydrogenase (NAD+): G5S35_03695, G5S35_06780, G5S35_24120, G5S35_26025, G5S35_27620, G5S35_28165, G5S35_29100, G5S35_37615; 2,5-dioxopentanoate dehydrogenase: G5S35_17985, G5S35_28105, G5S35_30280, G5S35_33950, G5S35_34740.
5-Dehydro-4-deoxy-D-glucarate <=> 2-Hydroxy-3-oxopropanoate + Pyruvate. 5-Dehydro-4-deoxy-D-glucarate <=> Pyruvate + 2-Hydroxy-3-oxopropanoate (R02754, EC 4.1.2.20). Catalysed by 2-dehydro-3-deoxyglucarate aldolase: G5S35_00185.
2-Hydroxy-3-oxopropanoate + Pyruvate <=> 2-Dehydro-3-deoxy-D-glucarate (R03277, EC 4.1.2.20). Catalysed by 2-dehydro-3-deoxyglucarate aldolase: G5S35_00185.
D-Glucarate <=> 2-Dehydro-3-deoxy-D-glucarate. D-Glucarate <=> 2-Dehydro-3-deoxy-D-glucarate + H2O (R08056, EC 4.2.1.40). Catalysed by glucarate dehydratase: gudD.
2-Dehydro-3-deoxy-L-arabinonate <=> 2,5-Dioxopentanoate. 2-Dehydro-3-deoxy-L-arabinonate <=> 2,5-Dioxopentanoate + H2O (R02278, EC 4.2.1.43). Catalysed by 2-keto-3-deoxy-L-arabinonate dehydratase: G5S35_23715, G5S35_32515, G5S35_33960.
D-Galacturonate => D-Galactaro-1,5-lactone. D-Galacturonate + NAD+ <=> D-Galactaro-1,5-lactone + NADH + H+ (R10841, EC 1.1.1.203). Catalysed by uronate dehydrogenase: G5S35_17945.
D-Galactaro-1,4-lactone <=> 5-Dehydro-4-deoxy-D-glucarate (R10847, EC 5.5.1.27). Catalysed by D-galactarolactone cycloisomerase: G5S35_31625.
L-Arabinose <=> L-Arabinono-1,4-lactone. L-Arabinose + NAD+ <=> L-Arabinono-1,4-lactone + NADH + H+ (R01757, EC 1.1.1.376). Catalysed by L-arabinose 1-dehydrogenase: G5S35_33965.
L-Arabinono-1,4-lactone <=> L-Arabinonate. L-Arabinono-1,4-lactone + H2O <=> L-Arabinonate (R02526, EC 3.1.1.15). Catalysed by L-arabinonolactonase: G5S35_01770.
L-Arabinonate <=> 2-Dehydro-3-deoxy-L-arabinonate. L-Arabinonate <=> 2-Dehydro-3-deoxy-L-arabinonate + H2O (R02522, EC 4.2.1.25). Catalysed by L-arabonate dehydrase: G5S35_33945, G5S35_34030.
L-Arabinose <=> L-Arabinono-1,4-lactone. L-Arabinose + NADP+ <=> L-Arabinono-1,4-lactone + NADPH + H+ (R10787, EC 1.1.1.376). Catalysed by L-arabinose 1-dehydrogenase: G5S35_33965.

[Compounds on the reference map, across all species]
Pyruvate; 2-Oxoglutarate; UDP-glucose; Ascorbate; GDP-mannose; myo-Inositol; UDP-glucuronate; D-Glucuronate; D-Arabinose; D-Xylulose 5-phosphate; L-Arabinose; D-Galacturonate; 2,5-Dioxopentanoate; L-Arabinonate; D-Tagaturonate; UDP-D-galacturonate; 3-Dehydro-L-gulonate; D-Arabinono-1,4-lactone; 5-Dehydro-4-deoxy-D-glucarate; 2-Dehydro-3-deoxy-L-arabinonate; L-Gulonate; D-Glucarate; D-Arabinonate; D-Galactarate; L-Gulono-1,4-lactone; Monodehydroascorbate; L-Ribulose 5-phosphate; L-Arabinono-1,4-lactone; L-Galactono-1,4-lactone; 2-Hydroxy-3-oxopropanoate; Threonate; L-Galactose; GDP-L-galactose; D-Glucuronolactone; beta-D-Glucuronoside; 3-Dehydro-L-threonate; L-xylo-Hexulonolactone; L-Xylulose 5-phosphate; 2-Dehydro-3-deoxy-D-xylonate; 2-Dehydro-3-deoxy-D-glucarate; 1-Phospho-alpha-D-galacturonate; (4R,5S)-4,5,6-Trihydroxy-2,3-dioxohexanoate; D-Glucuronate 1-phosphate; L-Xylonate; L-Lyxonate; Dehydroascorbate; Dehydro-D-arabinono-1,4-lactone; 3-Dehydro-L-gulonate 6-phosphate; L-Gulose; L-Gulose 1-phosphate; GDP-L-gulose; beta-L-Galactose 1-phosphate; L-Galactonate; L-Ascorbate 6-phosphate; D-Galactaro-1,5-lactone; D-Galactaro-1,4-lactone; L-Galactono-1,5-lactone

Name of this pathway: Ascorbate and aldarate metabolism - Paraburkholderia tropica
KEGG pathway ptro00053
Class: Metabolism > Carbohydrate metabolism

[Related pathways]
Citrate cycle (TCA cycle); Pentose and glucuronate interconversions; Fructose and mannose metabolism; Amino sugar and nucleotide sugar metabolism; Glyoxylate and dicarboxylate metabolism
